Organism: Colletotrichum sojae. Proteins placed by automatic annotation (unreviewed entries).

Sub-pathway: L-cysteine from L-homocysteine and L-serine
Step 1 of 2: cystathionine beta-synthase (EC 4.2.1.22). Genes: CSOJ01_07656 (A0A8H6J8G2)
  L-homocysteine + L-serine = L,L-cystathionine + H2O [RHEA:10112]

Pathway: L-cysteine biosynthesis (amino-acid biosynthesis) in Colletotrichum sojae.
